Phosphatidylinositol signaling system - Amphiura filiformis
KEGG pathway afil04070
Organism: Amphiura filiformis (Eukaryotes > Animals > other Deuterostomes > Echinoderms)
Derived from the reference map by orthology, which does not show that the pathway is active here.
Only part of this genome's gene assignments is listed here.
Class: Environmental Information Processing > Signal transduction

Reactions:
* 1D-myo-Inositol 3-phosphate => myo-Inositol. 1D-myo-Inositol 3-phosphate + H2O <=> myo-Inositol + Orthophosphate (R01187, EC 3.1.3.25). Catalysed by myo-inositol-1(or 4)-monophosphatase: 140142076.
* myo-Inositol + CDP-diacylglycerol => 1-Phosphatidyl-D-myo-inositol. CDP-diacylglycerol + myo-Inositol <=> CMP + 1-Phosphatidyl-D-myo-inositol (R01802, EC 2.7.8.11). Catalysed by CDP-diacylglycerol--inositol 3-phosphatidyltransferase: 140138268.
* 1-Phosphatidyl-D-myo-inositol => 1,2-Diacyl-sn-glycerol + Inositol 1-phosphate. 1-Phosphatidyl-D-myo-inositol + H2O <=> Inositol 1-phosphate + 1,2-Diacyl-sn-glycerol (R03332, EC 3.1.4.11). Catalysed by phosphatidylinositol phospholipase C, gamma-1: 140135947; phosphatidylinositol phospholipase C, delta: 140155346; phosphatidylinositol phospholipase C, beta: 140152430.
* Inositol 1-phosphate => myo-Inositol. Inositol 1-phosphate + H2O <=> myo-Inositol + Orthophosphate (R01185, EC 3.1.3.25). Catalysed by myo-inositol-1(or 4)-monophosphatase: 140142076.
* 1,2-Diacyl-sn-glycerol => Phosphatidate. ATP + 1,2-Diacyl-sn-glycerol <=> ADP + Phosphatidate (R02240, EC 2.7.1.107). Catalysed by diacylglycerol kinase (ATP): 140155419.
* Phosphatidate => CDP-diacylglycerol. CTP + Phosphatidate <=> Diphosphate + CDP-diacylglycerol (R01799, EC 2.7.7.41). Catalysed by phosphatidate cytidylyltransferase: 140171826.
* 1-Phosphatidyl-D-myo-inositol => 1-Phosphatidyl-1D-myo-inositol 4-phosphate. ATP + 1-Phosphatidyl-D-myo-inositol <=> ADP + 1-Phosphatidyl-1D-myo-inositol 4-phosphate (R03361, EC 2.7.1.67). Catalysed by phosphatidylinositol 4-kinase A: 140158722; phosphatidylinositol 4-kinase type 2: 140162464; phosphatidylinositol 4-kinase B: 140162489.
* 1-Phosphatidyl-1D-myo-inositol 4-phosphate => 1-Phosphatidyl-D-myo-inositol 4,5-bisphosphate. ATP + 1-Phosphatidyl-1D-myo-inositol 4-phosphate <=> ADP + 1-Phosphatidyl-D-myo-inositol 4,5-bisphosphate (R03469, EC 2.7.1.68). Catalysed by 1-phosphatidylinositol-4-phosphate 5-kinase: 140142189.
* 1-Phosphatidyl-D-myo-inositol 4,5-bisphosphate => D-myo-Inositol 1,4,5-trisphosphate + 1,2-Diacyl-sn-glycerol. 1-Phosphatidyl-D-myo-inositol 4,5-bisphosphate + H2O <=> D-myo-Inositol 1,4,5-trisphosphate + 1,2-Diacyl-sn-glycerol (R03435, EC 3.1.4.11). Catalysed by phosphatidylinositol phospholipase C, gamma-1: 140135947; phosphatidylinositol phospholipase C, delta: 140155346; phosphatidylinositol phospholipase C, beta: 140152430.
* D-myo-Inositol 1,4,5-trisphosphate => 1D-myo-Inositol 1,4-bisphosphate. D-myo-Inositol 1,4,5-trisphosphate + H2O <=> 1D-myo-Inositol 1,4-bisphosphate + Orthophosphate (R03394, EC 3.1.3.56). Catalysed by inositol polyphosphate 5-phosphatase INPP5A: 140160277.
* 1D-myo-Inositol 1,4-bisphosphate => myo-Inositol 4-phosphate. 1D-myo-Inositol 1,3,4-trisphosphate + H2O <=> D-myo-Inositol 3,4-bisphosphate + Orthophosphate (R03427, EC 3.1.3.57). Catalysed by inositol polyphosphate 1-phosphatase: 140162532.
* myo-Inositol 4-phosphate => myo-Inositol. myo-Inositol 4-phosphate + H2O <=> myo-Inositol + Orthophosphate (R01186, EC 3.1.3.25). Catalysed by myo-inositol-1(or 4)-monophosphatase: 140142076.
* D-myo-Inositol 1,4,5-trisphosphate => 1D-myo-Inositol 1,3,4,5-tetrakisphosphate. ATP + D-myo-Inositol 1,4,5-trisphosphate <=> ADP + 1D-myo-Inositol 1,3,4,5-tetrakisphosphate (R03433, EC 2.7.1.127). Catalysed by 1D-myo-inositol-triphosphate 3-kinase: 140153782.
* 1D-myo-Inositol 1,3,4,5-tetrakisphosphate => 1D-myo-Inositol 1,3,4-trisphosphate. 1D-myo-Inositol 1,3,4,5-tetrakisphosphate + H2O <=> 1D-myo-Inositol 1,3,4-trisphosphate + Orthophosphate (R03430, EC 3.1.3.56). Catalysed by inositol polyphosphate 5-phosphatase INPP5A: 140160277.
* 1D-myo-Inositol 1,3,4-trisphosphate => D-myo-Inositol 3,4-bisphosphate. 1D-myo-Inositol 1,4-bisphosphate + H2O <=> myo-Inositol 4-phosphate + Orthophosphate (R03393, EC 3.1.3.57). Catalysed by inositol polyphosphate 1-phosphatase: 140162532.
* 1D-myo-Inositol 1,3,4-trisphosphate => 1D-myo-Inositol 1,3,4,6-tetrakisphosphate. ATP + 1D-myo-Inositol 1,3,4-trisphosphate <=> ADP + 1D-myo-Inositol 1,3,4,6-tetrakisphosphate (R03429, EC 2.7.1.159). Catalysed by inositol-1,3,4-trisphosphate 5/6-kinase / inositol-tetrakisphosphate 1-kinase: 140153650.
* 1D-myo-Inositol 1,3,4,6-tetrakisphosphate => 1D-myo-Inositol 1,3,4,5,6-pentakisphosphate. ATP + 1D-myo-Inositol 1,3,4,6-tetrakisphosphate <=> ADP + 1D-myo-Inositol 1,3,4,5,6-pentakisphosphate (R03478, EC 2.7.1.140). Catalysed by inositol-polyphosphate multikinase: 140171191.
* 1D-myo-Inositol 1,3,4,5,6-pentakisphosphate => Phytic acid. Phytic acid + ADP <=> 1D-myo-Inositol 1,3,4,5,6-pentakisphosphate + ATP (R05202, EC 2.7.1.158). Catalysed by inositol-pentakisphosphate 2-kinase: 140147580.
* Phytic acid => 1-Diphosinositol pentakisphosphate. ATP + Phytic acid <=> ADP + 1-Diphosinositol pentakisphosphate (R05799, EC 2.7.4.24). Catalysed by inositol-hexakisphosphate/diphosphoinositol-pentakisphosphate 1-kinase: 140142084.
* 1-Diphosinositol pentakisphosphate => 1D-myo-Inositol 1,5-bis(diphosphate) 2,3,4,6-tetrakisphosphate. ATP + 1-Diphosinositol pentakisphosphate <=> ADP + 1D-myo-Inositol 1,5-bis(diphosphate) 2,3,4,6-tetrakisphosphate (R10548, EC 2.7.4.21). Catalysed by inositol-hexakisphosphate 5-kinase: 140162605.
* Phytic acid => 5-PP-InsP5. ATP + Phytic acid <=> ADP + 5-PP-InsP5 (R09087, EC 2.7.4.21). Catalysed by inositol-hexakisphosphate 5-kinase: 140162605.
* 5-PP-InsP5 => 1D-myo-Inositol 1,5-bis(diphosphate) 2,3,4,6-tetrakisphosphate. ATP + 5-PP-InsP5 <=> ADP + 1D-myo-Inositol 1,5-bis(diphosphate) 2,3,4,6-tetrakisphosphate (R08964, EC 2.7.4.24). Catalysed by inositol-hexakisphosphate/diphosphoinositol-pentakisphosphate 1-kinase: 140142084.
* 1D-myo-Inositol 1,3,4-trisphosphate => D-myo-Inositol 1,3-bisphosphate. 1D-myo-Inositol 1,3,4-trisphosphate + H2O <=> D-myo-Inositol 1,3-bisphosphate + Orthophosphate (R10950, EC 3.1.3.66). Catalysed by inositol polyphosphate-4-phosphatase: 140160690.
* 1D-myo-Inositol 1,3,4,5-tetrakisphosphate => 1D-myo-Inositol 1,3,4,5,6-pentakisphosphate. ATP + 1D-myo-Inositol 1,3,4,5-tetrakisphosphate <=> ADP + 1D-myo-Inositol 1,3,4,5,6-pentakisphosphate (R10953, EC 2.7.1.151). Catalysed by inositol-polyphosphate multikinase: 140171191.
* D-myo-Inositol 1,4,5-trisphosphate => 1D-myo-Inositol 1,4,5,6-tetrakisphosphate. ATP + D-myo-Inositol 1,4,5-trisphosphate <=> ADP + 1D-myo-Inositol 1,4,5,6-tetrakisphosphate (R05800, EC 2.7.1.151). Catalysed by inositol-polyphosphate multikinase: 140171191.
* 1D-myo-Inositol 1,4,5,6-tetrakisphosphate => 1D-myo-Inositol 1,3,4,5,6-pentakisphosphate. ATP + 1D-myo-Inositol 1,4,5,6-tetrakisphosphate <=> ADP + 1D-myo-Inositol 1,3,4,5,6-pentakisphosphate (R05801, EC 2.7.1.151). Catalysed by inositol-polyphosphate multikinase: 140171191.
* 1-Phosphatidyl-D-myo-inositol 4,5-bisphosphate => 1-Phosphatidyl-1D-myo-inositol 4-phosphate. 1-Phosphatidyl-D-myo-inositol 4,5-bisphosphate + H2O <=> 1-Phosphatidyl-1D-myo-inositol 4-phosphate + Orthophosphate (R04404, EC 3.1.3.36). Catalysed by inositol polyphosphate 5-phosphatase INPP5B/F: 140158065; inositol polyphosphate 5-phosphatase INPP5E: 140137838.
* 1-Phosphatidyl-1D-myo-inositol 4-phosphate => 1-Phosphatidyl-1D-myo-inositol 3,4-bisphosphate. ATP + 1-Phosphatidyl-1D-myo-inositol 4-phosphate <=> ADP + 1-Phosphatidyl-1D-myo-inositol 3,4-bisphosphate (R05795, EC 2.7.1.154). Catalysed by phosphatidylinositol-4-phosphate 3-kinase: 140168454; phosphoinositide-3-kinase regulatory subunit alpha/beta/delta: 140144277.
* 1-Phosphatidyl-1D-myo-inositol 3,4-bisphosphate => 1-Phosphatidyl-1D-myo-inositol 3-phosphate. D-myo-Inositol 3,4-bisphosphate + H2O <=> 1D-myo-Inositol 3-phosphate + Orthophosphate (R04372, EC 3.1.3.66). Catalysed by inositol polyphosphate-4-phosphatase: 140160690.
* 1-Phosphatidyl-D-myo-inositol => 1-Phosphatidyl-1D-myo-inositol 3-phosphate. ATP + 1-Phosphatidyl-D-myo-inositol <=> ADP + 1-Phosphatidyl-1D-myo-inositol 3-phosphate (R03362, EC 2.7.1.137, 2.7.1.154). Catalysed by phosphatidylinositol 3-kinase: 140159282; phosphatidylinositol-4-phosphate 3-kinase: 140168454; phosphoinositide-3-kinase regulatory subunit alpha/beta/delta: 140144277.
* 1-Phosphatidyl-1D-myo-inositol 3,5-bisphosphate => 1-Phosphatidyl-1D-myo-inositol 5-phosphate. 1-Phosphatidyl-1D-myo-inositol 3,5-bisphosphate + H2O <=> 1-Phosphatidyl-1D-myo-inositol 5-phosphate + Orthophosphate (R10928, EC 3.1.3.95). Catalysed by myotubularin-related protein 1/2: 140160991; myotubularin-related protein 3/4: 140164548; myotubularin-related protein 6/7/8: 140161333; myotubularin-related protein 14: 140148935.
* 1-Phosphatidyl-1D-myo-inositol 5-phosphate => 1-Phosphatidyl-D-myo-inositol 4,5-bisphosphate. ATP + 1-Phosphatidyl-1D-myo-inositol 5-phosphate <=> ADP + 1-Phosphatidyl-D-myo-inositol 4,5-bisphosphate (R05803, EC 2.7.1.149). Catalysed by 1-phosphatidylinositol-5-phosphate 4-kinase: 140159387.
* 1-Phosphatidyl-D-myo-inositol 4,5-bisphosphate => Phosphatidylinositol-3,4,5-trisphosphate. ATP + 1-Phosphatidyl-D-myo-inositol 4,5-bisphosphate <=> ADP + Phosphatidylinositol-3,4,5-trisphosphate (R04545, EC 2.7.1.153). Catalysed by phosphatidylinositol-4,5-bisphosphate 3-kinase catalytic subunit alpha/beta/delta: 140161246; phosphoinositide-3-kinase regulatory subunit alpha/beta/delta: 140144277.
* 1-Phosphatidyl-D-myo-inositol 4,5-bisphosphate => 1-Phosphatidyl-1D-myo-inositol 5-phosphate. 1-Phosphatidyl-D-myo-inositol 4,5-bisphosphate + H2O <=> 1-Phosphatidyl-1D-myo-inositol 5-phosphate + Orthophosphate (R08981, EC 3.1.3.78). Catalysed by phosphatidylinositol-4,5-bisphosphate 4-phosphatase: 140135890.
* Phosphatidylinositol-3,4,5-trisphosphate => 1-Phosphatidyl-1D-myo-inositol 3,4-bisphosphate. Phosphatidylinositol-3,4,5-trisphosphate + H2O <=> 1-Phosphatidyl-1D-myo-inositol 3,4-bisphosphate + Orthophosphate (R09827, EC 3.1.3.36, 3.1.3.86). Catalysed by inositol polyphosphate 5-phosphatase INPP5B/F: 140158065; phosphatidylinositol-3,4,5-trisphosphate 5-phosphatase 2: 140154788; inositol polyphosphate 5-phosphatase INPP5E: 140137838.
* 1-Phosphatidyl-1D-myo-inositol 4-phosphate => 1,2-Diacyl-sn-glycerol + 1D-myo-Inositol 1,4-bisphosphate. 1-Phosphatidyl-1D-myo-inositol 4-phosphate + H2O <=> 1D-myo-Inositol 1,4-bisphosphate + 1,2-Diacyl-sn-glycerol (R10952, EC 3.1.4.11). Catalysed by phosphatidylinositol phospholipase C, gamma-1: 140135947; phosphatidylinositol phospholipase C, delta: 140155346; phosphatidylinositol phospholipase C, beta: 140152430.
* 1-Phosphatidyl-1D-myo-inositol 4-phosphate => 1-Phosphatidyl-D-myo-inositol. 1-Phosphatidyl-1D-myo-inositol 4-phosphate + H2O <=> 1-Phosphatidyl-D-myo-inositol + Orthophosphate (R11680, EC 3.1.3.-). Catalysed by phosphatidylinositol 4-phosphatase: 140146277; phosphatidylinositol 4-phosphatase: 140148623.

Other genes on the map:
* 140148187: calmodulin-like [K02183]
* 140152695: calmodulin-like [K02183]
* 140154236: neo-calmodulin-like [K02183]
* 140154879: calmodulin [K02183]
* 140155542: calmodulin-alpha isoform X1 [K02183]
* 140155572: neo-calmodulin-like [K02183]
* 140163150: calmodulin-alpha-like [K02183]
* 140163833: neo-calmodulin-like [K02183]
* 140168470: LOW QUALITY PROTEIN: uncharacterized protein [K02183]
* 140171196: inositol 1,4,5-triphosphate receptor type 1 [K04958]
* 140140012: Golgi-resident PAP phosphatase [K15759; EC 3.1.3.7]
* 140164774: classical protein kinase C beta type [K19662; EC 2.7.11.13]
